MapMan bin: Protein modification > glycosylation > N-linked glycosylation > complex N-glycan maturation > beta-1,2-xylosyltransferase
Species: Oryza sativa ssp. japonica
Database: MapMan bin assignment (PLAZA 5.0)
Identifier: 18.1.1.6.7
Parent bin: Protein modification > glycosylation > N-linked glycosylation > complex N-glycan maturation

Genes assigned to this bin (1):
- LOC4345969 (beta-(1,2)-xylosyltransferase)
